Pathway: Toll-like receptor signaling pathway - Saccoglossus kowalevskii (acorn worm)
KEGG pathway sko04620
Organism: Saccoglossus kowalevskii (acorn worm) (Eukaryotes > Animals > other Deuterostomes > Hemichordates)
Derived from the reference map by orthology, which does not show that the pathway is active here.
Class: Organismal Systems > Immune system

[Interactions and regulation (reference wiring, genes placed by orthology)]
  100378084 [RAC1]/102804696 [RAC1] activates 100377266 [PIK3CA_B_D]/100377675 [PIK3CA_B_D]/100372481 [PIK3R1_2_3].
  100377266 [PIK3CA_B_D]/100377675 [PIK3CA_B_D]/100372481 [PIK3R1_2_3] indirectly activates akt3-like.
  akt3-like indirectly activates NFkB.
  myd88 activates fadd group (fadd, 100303599 [FADD], 102807362 [FADD], 102807731 [FADD]) and the complex of 102804873 [IRAK1] + 100371791 [IRAK4].
  fadd group activates 100375416 [CASP8].
  The complex of 102804873 [IRAK1] + 100371791 [IRAK4] activates 100372970 [TRAF6]/102804654 [TRAF6].
  100372970 [TRAF6]/102804654 [TRAF6] activates 100313751 [MAP3K7].
  100313751 [MAP3K7] activates 102800622 [MAP2K6] and 100329105 [MAP2K4]/100376238 [MAP2K7] by phosphorylation.
  100329105 [MAP2K4]/100376238 [MAP2K7] phosphorylates 100374258 [JNK].
  100374258 [JNK] phosphorylates 100313553 [JUN].
  102800622 [MAP2K6] phosphorylates 100313652 [P38].
  100313652 [P38] activates 100313553 [JUN].
  myd88 activates 100372970 [TRAF6]/102804654 [TRAF6].
  100370658 [MAP3K7IP1] binds 100313751 [MAP3K7].
  100375591 [IKBKA]/102806810 [IKBKA] activates NFkB.
  The complex of 100372970 [TRAF6]/102804654 [TRAF6] + 100368709 [RIPK1]/102802386 [RIPK1] activates 100313751 [MAP3K7].
  100368709 [RIPK1]/102802386 [RIPK1] inhibits 100372970 [TRAF6]/102804654 [TRAF6].
  100370801 [MAP2K1] phosphorylates 100376998 [ERK].
  100376998 [ERK] activates 100313553 [JUN].
  myd88 activates 102804873 [IRAK1].
  100370917 [TRAF3] group (100370917 [TRAF3], 100372655 [TRAF3], 102802670 [TRAF3], 102807706 [TRAF3]) activates 100372702 [TBK1].
  100371791 [IRAK4] binds 100372970 [TRAF6]/102804654 [TRAF6].
  100371791 [IRAK4] activates 102804873 [IRAK1] by phosphorylation.

[Genes]
  100378084: ras-related C3 botulinum toxin substrate 2-like [K04392]
  102804696: rho-related BTB domain-containing protein 2-like [K04392]
  100377266: phosphatidylinositol 4,5-bisphosphate 3-kinase catalytic subunit beta isoform-like [K00922; EC 2.7.1.153]
  100377675: phosphatidylinositol 4,5-bisphosphate 3-kinase catalytic subunit alpha isoform-like [K00922; EC 2.7.1.153]
  100372481: phosphatidylinositol 3-kinase regulatory subunit alpha-like [K02649]
  akt3-like (100303458): v-akt murine thymoma viral oncogene homolog 3 (protein kinase B, gamma)-like [K04456; EC 2.7.11.1]
  100378076: toll-interacting protein-like [K05402]
  myd88 (100373041): myeloid differentiation primary response gene 88 [K04729]
  100303599: death effector domain-containing protein [K02373]
  fadd (100368353): Fas-associated via death domain [K02373]
  102807362: protein FADD-like [K02373]
  102807731: uncharacterized LOC102807731 [K02373]
  100375416: leucine-rich repeat and death domain-containing protein 1-like [K04398; EC 3.4.22.61]
  100371791: interleukin-1 receptor-associated kinase 4-like [K04733; EC 2.7.11.1]
  102804873: G-type lectin S-receptor-like serine/threonine-protein kinase CES101-like [K04730; EC 2.7.11.1]
  100372970: TNF receptor-associated factor 6-like [K03175; EC 2.3.2.27]
  102804654: TNF receptor-associated factor 6-like [K03175; EC 2.3.2.27]
  100370658: TGF-beta-activated kinase 1 and MAP3K7-binding protein 1-like [K04403]
  100313751: TGF-beta activated kinase-like protein [K04427; EC 2.7.11.25]
  100375591: inhibitor of nuclear factor kappa-B kinase subunit alpha-like [K04467; EC 2.7.11.10]
  102806810: inhibitor of nuclear factor kappa-B kinase subunit alpha-like [K04467; EC 2.7.11.10]
  NFkB (100303565): nuclear factor kappa-B [K02580]
  100370801: dual specificity mitogen-activated protein kinase kinase 1-like [K04368; EC 2.7.12.2]
  100376998: mitogen-activated protein kinase 1-like [K04371; EC 2.7.11.24]
  102800622: dual specificity mitogen-activated protein kinase kinase 6-like [K04433; EC 2.7.12.2]
  100329105: MAP kinase kinase 4-like protein [K04430; EC 2.7.12.2]
  100376238: dual specificity mitogen-activated protein kinase kinase 7-like [K04431; EC 2.7.12.2]
  100313652: MAP kinase p38-like protein [K04441; EC 2.7.11.24]
  100374258: mitogen-activated protein kinase 10-like [K04440; EC 2.7.11.24]
  100313553: AP1-like transcription factor [K04448]
  100368709: receptor-interacting serine/threonine-protein kinase 1-like [K02861; EC 2.7.11.1]
  102802386: receptor-interacting serine/threonine-protein kinase 1-like [K02861; EC 2.7.11.1]
  100372702: serine/threonine-protein kinase TBK1-like [K05410; EC 2.7.11.10]
  100370917: TNF receptor-associated factor 3-like [K03174]
  100372655: TNF receptor-associated factor 3-like [K03174]
  102802670: TNF receptor-associated factor 3-like [K03174]
  102807706: TNF receptor-associated factor 3-like [K03174]
